One subsystem of Gut microbiome atlas model msp_0466, a genome-scale metabolic model of unclassified Sutterella (metagenomic species pangenome msp_0466): 6 reactions.
The model file names no subsystems; reactions are grouped by the subsystem or pathway that their identifiers have in BiGG, VMH, KEGG or MetaCyc, so a group may be only a fragment of its pathway.

1. beta-D-Glucoside glucohydrolase, EC 3.2.1.21
   H2O + CELB -> 2 beta-D-Glucose  (cytosol)

2. 1,4-beta-D-Glucan glucohydrolase, EC 3.2.1.74, 3.2.1.21
   H2O + CELB -> 2 D-Glucose  (cytosol)

3. beta-D-Glucose 1-phosphate 1,6-phosphomutase, EC 5.4.2.6
   beta-D-Glucose 1-phosphate <-> beta-D-Glucose 6-phosphate  (cytosol)

4. 1,4-alpha-D-Glucan:orthophosphate alpha-D-glucosyltransferase, EC 2.4.1.1
   Phosphate + H+ + Starch <-> Glucose-1-phosphate + Amylose  (cytosol)

5. ATP:alpha-D-glucose-1-phosphate adenyltransferase, EC 2.7.7.27
   ATP + Glucose-1-phosphate <-> PPi + ADPglucose  (cytosol)

6. D-Glucoside glucohydrolase, EC 3.2.1.21
   H2O + D-Glucoside -> D-Glucose + ROH  (cytosol)

Subsystem: Starch and sucrose metabolism